Organism: Sulfuriferula AH1, genome GCF_002162035.1 (Betaproteobacteria); 10 of 11 orthologous groups of one pathway present.

- IlvA, Threonine deaminase (COG1171; EC 4.3.1.19): CAP31_RS01760 (WP_087445965.1, 508 aa)
  L-threonine = 2-oxobutanoate + NH4(+)
- IlvB, Acetolactate synthase large subunit (COG0028; EC 2.2.1.6): CAP31_RS07185 (WP_087446913.1, 607 aa), CAP31_RS11045 (WP_087448361.1, 568 aa)
  2 pyruvate + H(+) = (2S)-2-acetolactate + CO2
- IlvH, Acetolactate synthase small subunit (COG0440; EC 2.2.1.6): CAP31_RS11040 (WP_087447583.1, 163 aa)
  2 pyruvate + H(+) = (2S)-2-acetolactate + CO2
- IlvC, Ketol-acid reductoisomerase (COG0059; EC 1.1.1.86): CAP31_RS11035 (WP_087447582.1, 338 aa)
  (1) (2R)-2,3-dihydroxy-3-methylbutanoate + NADP(+) = (2S)-2-acetolactate + NADPH + H(+). (2) (2R,3R)-2,3-dihydroxy-3-methylpentanoate + NADP(+) = (S)-2-ethyl-2-hydroxy-3-oxobutanoate + NADPH + H(+)
- IlvD, Dihydroxyacid dehydratase (COG0129; EC 4.2.1.9): CAP31_RS00435 (WP_087445723.1, 618 aa)
  (2R)-2,3-dihydroxy-3-methylbutanoate = 3-methyl-2-oxobutanoate + H2O
- LeuA, Isopropylmalate synthase (COG0119; EC 2.3.3.13): CAP31_RS00225 (WP_087448184.1, 376 aa), CAP31_RS04670 (WP_087446475.1, 557 aa), CAP31_RS11025 (WP_087447581.1, 512 aa)
  3-methyl-2-oxobutanoate + acetyl-CoA + H2O = (2S)-2-isopropylmalate + CoA + H(+)
- LeuC, 3-isopropylmalate dehydratase large subunit (COG0065; EC 4.2.1.33): CAP31_RS02930 (WP_087446166.1, 467 aa)
  (2R,3S)-3-isopropylmalate = (2S)-2-isopropylmalate
- LeuD, 3-isopropylmalate dehydratase small subunit (COG0066; EC 4.2.1.33): CAP31_RS02935 (WP_087448232.1, 212 aa)
  (2R,3S)-3-isopropylmalate = (2S)-2-isopropylmalate
- IlvE, Branched-chain amino acid aminotransferase (COG0115; EC 2.6.1.42): CAP31_RS04910 (WP_189836642.1, 306 aa), CAP31_RS07990 (WP_189836600.1, 270 aa)
  L-leucine + 2-oxoglutarate = 4-methyl-2-oxopentanoate + L-glutamate
- AspB, Alanine aminotransferase (COG0436; EC 2.6.1.2): CAP31_RS03375 (WP_304442138.1, 412 aa), CAP31_RS07685 (WP_087447003.1, 399 aa), CAP31_RS08520 (WP_087448326.1, 397 aa)
  L-alanine + 2-oxoglutarate = pyruvate + L-glutamate
Not found in this genome: TyrB (COG1448)

Pathway or system: Isoleucine, leucine, valine biosynthesis.
